Organism: Arabidopsis thaliana
Source: MapMan bin assignment (MapMan store resource 532)

Subunit (2):
AT1G21400, AT5G09300

Subunit beta (2):
- DIN4 (Transketolase family protein)
- BCDH BETA1 (branched-chain alpha-keto acid decarboxylase E1 beta subunit)

MapMan bin: Amino acid metabolism > amino acid degradation > branched-chain amino acids > branched-chain alpha-keto acid dehydrogenase complex > E1 2-oxoisovalerate dehydrogenase subcomplex
Identifier: 4.6.7.2.1
Parent bin: Amino acid metabolism > amino acid degradation > branched-chain amino acids > branched-chain alpha-keto acid dehydrogenase complex
Child terms with annotated genes: Amino acid metabolism > amino acid degradation > branched-chain amino acids > branched-chain alpha-keto acid dehydrogenase complex > E1 2-oxoisovalerate dehydrogenase subcomplex > subunit alpha (2); Amino acid metabolism > amino acid degradation > branched-chain amino acids > branched-chain alpha-keto acid dehydrogenase complex > E1 2-oxoisovalerate dehydrogenase subcomplex > subunit beta (2)
